Menaquinone biosynthesis in Pseudomonas cavernicola

Class: Quinol/quinone metabolism. Proteins placed by automatic annotation (unreviewed entries).

Sub-pathway: menaquinol from 1,4-dihydroxy-2-naphthoate
Step 2 of 2: demethylmenaquinone methyltransferase (EC 2.1.1.163); 2-methoxy-6-polyprenyl-1,4-benzoquinol methylase (EC 2.1.1.201). Genes: ubiE (D3879_07560, A0A418XKY2)
  a 2-demethylmenaquinol + S-adenosyl-L-methionine = a menaquinol + S-adenosyl-L-homocysteine + H(+) [RHEA:42640]
  a 2-methoxy-6-(all-trans-polyprenyl)benzene-1,4-diol + S-adenosyl-L-methionine = a 5-methoxy-2-methyl-3-(all-trans-polyprenyl)benzene-1,4-diol + S-adenosyl-L-homocysteine + H(+) [RHEA:28286]
